# C8b
Organism: Mus musculus (translated from human by orthology)
Evidence: text mining, prediction, high-throughput screens or automatic expansion of pathway diagrams; not curated as such by hand
Identifier: Q8BH35
Protein name: Complement component C8 beta chain

Text-mined or predicted regulation:
Transcription factors without a cited paper, each regulates transcription of C8b: Cebpa [PAZAR, ReMap, DoRothEA confidence B]; Ctcf [PAZAR, DoRothEA confidence D]; Eomes, Hnf4g, Mybl2, Nr2f6 [ReMap, DoRothEA confidence D]; Foxa1, Foxa2 [ENCODE-proximal]; Hnf4a [ARACNe-GTEx, PAZAR, ReMap, DoRothEA confidence B]; Smad4 [JASPAR, ReMap, DoRothEA confidence C]